# RNA processing > RNA chaperone activities

Organism: Oryza sativa Kitaake
Source: MapMan bin assignment (PLAZA 5.0)

RNA processing > RNA chaperone activities > RNA chaperone (CSP) (2):
- OsKitaake02g016800
- OsKitaake08g020700

RNA processing > RNA chaperone activities > RNA chaperone (RZ1) (1):
OsKitaake07g057100

RNA processing > RNA chaperone activities > RNA chaperone (LA/IRP2) (2):
OsKitaake04g184300 OsKitaake02g243000

Identifier: 16.7
Parent bin: RNA processing
Child terms with annotated genes: RNA processing > RNA chaperone activities > RNA chaperone (CSP) (2); RNA processing > RNA chaperone activities > RNA chaperone (RZ1) (1); RNA processing > RNA chaperone activities > RNA chaperone (LA/IRP2) (2)
